# Pyrimidine metabolism - Erwinia amylovora ATCC 49946
KEGG pathway eay00240
Organism: Erwinia amylovora ATCC 49946 (Prokaryotes > Bacteria > Enterobacteria > Erwinia)
The steps and any description are KEGG's general ones. This genome's genes are matched to them by orthology.
Class: Metabolism > Nucleotide metabolism

De novo pyrimidine biosynthesis, glutamine (+ PRPP) => UMP (module M00051, complete in this genome):
1. L-Glutamine => Carbamoyl phosphate. 2 ATP + L-Glutamine + HCO3- + H2O <=> 2 ADP + Orthophosphate + L-Glutamate + Carbamoyl phosphate (R00575, EC 6.3.5.5). Catalysed by carbamoyl-phosphate synthase large subunit: carB (EAM_0661); carbamoyl-phosphate synthase small subunit: carA (EAM_0660).
2. Carbamoyl phosphate => N-Carbamoyl-L-aspartate. Carbamoyl phosphate + L-Aspartate <=> Orthophosphate + N-Carbamoyl-L-aspartate (R01397, EC 2.1.3.2). Catalysed by aspartate carbamoyltransferase catalytic subunit: pyrB (EAM_3054); aspartate carbamoyltransferase regulatory subunit: pyrI (EAM_3055).
3. N-Carbamoyl-L-aspartate <=> (S)-Dihydroorotate. (S)-Dihydroorotate + H2O <=> N-Carbamoyl-L-aspartate (R01993, EC 3.5.2.3). Catalysed by dihydroorotase: EAM_0474, pyrC (EAM_1430).
4. (S)-Dihydroorotate <=> Orotate. (S)-Dihydroorotate + Fumarate <=> Orotate + Succinate (R01867, EC 1.3.98.1). Catalysed by dihydroorotate dehydrogenase (fumarate): EAM_2979. Alternatively: (S)-Dihydroorotate + Quinone <=> Orotate + Hydroquinone (R01868, EC 1.3.5.2). Catalysed by dihydroorotate dehydrogenase: pyrD (EAM_1366).
5. Orotate + 5-Phospho-alpha-D-ribose 1-diphosphate <=> Orotidine 5'-phosphate. Orotidine 5'-phosphate + Diphosphate <=> Orotate + 5-Phospho-alpha-D-ribose 1-diphosphate (R01870, EC 2.4.2.10). Catalysed by orotate phosphoribosyltransferase: pyrE (EAM_0068).
6. Orotidine 5'-phosphate => UMP. Orotidine 5'-phosphate <=> UMP + CO2 (R00965, EC 4.1.1.23). Catalysed by orotidine-5'-phosphate decarboxylase: pyrF (EAM_1861).

Pyrimidine deoxyribonucleotide biosynthesis, UDP => dTTP (module M00938, complete in this genome):
1. UDP => dUDP. dUDP + Thioredoxin disulfide + H2O <=> Thioredoxin + UDP (R02018, EC 1.17.4.1). Catalysed by ribonucleoside-diphosphate reductase alpha chain: nrdA (EAM_2266), nrdE (EAM_2596); ribonucleoside-diphosphate reductase beta chain: nrdB (EAM_2267), nrdF (EAM_2597).
2. dUDP <=> dUTP. ATP + dUDP <=> ADP + dUTP (R02331, EC 2.7.4.6). Catalysed by nucleoside-diphosphate kinase: ndk (EAM_2479).
3. dUTP => dUMP. dUTP + H2O <=> dUMP + Diphosphate (R02100, EC 3.6.1.23). Catalysed by dUTP diphosphatase: dut (EAM_0070).
4. dUMP => dTMP. dUMP + 5,10-Methylenetetrahydrofolate <=> Dihydrofolate + dTMP (R02101, EC 2.1.1.45). Catalysed by thymidylate synthase: thyA (EAM_2737).
5. dTMP => dTDP. ATP + dTMP <=> ADP + dTDP (R02094, EC 2.7.4.9). Catalysed by dTMP kinase: tmk (EAM_1463).
6. dTDP <=> dTTP. ATP + dTDP <=> ADP + dTTP (R02093, EC 2.7.4.6). Catalysed by nucleoside-diphosphate kinase: ndk.

Pyrimidine ribonucleotide biosynthesis, UMP => UDP/UTP,CDP/CTP (module M00052, complete in this genome):
1. UMP <=> UDP. ATP + UMP <=> ADP + UDP (R00158, EC 2.7.4.22). Catalysed by uridylate kinase: pyrH (EAM_0821).
2. UDP <=> UTP. ATP + UDP <=> ADP + UTP (R00156, EC 2.7.4.6). Catalysed by nucleoside-diphosphate kinase: ndk.
3. UTP => CTP. ATP + UTP + Ammonia <=> ADP + Orthophosphate + CTP (R00571, EC 6.3.4.2). Catalysed by CTP synthase: pyrG (EAM_2704). Alternatively: ATP + UTP + L-Glutamine + H2O <=> ADP + Orthophosphate + CTP + L-Glutamate (R00573, EC 6.3.4.2). Catalysed by CTP synthase: pyrG.
4. CTP <=> CDP. ATP + CDP <=> ADP + CTP (R00570, EC 2.7.4.6). Catalysed by nucleoside-diphosphate kinase: ndk.

Deoxyribonucleotide biosynthesis, ADP/GDP/CDP/UDP => dATP/dGTP/dCTP/dUTP (module M00053, complete in this genome):
1. ADP => dADP. dADP + Thioredoxin disulfide + H2O <=> Thioredoxin + ADP (R02017, EC 1.17.4.1). Catalysed by ribonucleoside-diphosphate reductase alpha chain: nrdA, nrdE; ribonucleoside-diphosphate reductase beta chain: nrdB, nrdF.
2. dADP => dATP. ATP + dADP <=> ADP + dATP (R01137, EC 2.7.4.6). Catalysed by nucleoside-diphosphate kinase: ndk.
3. New starting compound: GDP => dGDP. dGDP + Thioredoxin disulfide + H2O <=> GDP + Thioredoxin (R02019, EC 1.17.4.1). Catalysed by ribonucleoside-diphosphate reductase alpha chain: nrdA, nrdE; ribonucleoside-diphosphate reductase beta chain: nrdB, nrdF.
4. dGDP => dGTP. ATP + dGDP <=> ADP + dGTP (R01857, EC 2.7.4.6). Catalysed by nucleoside-diphosphate kinase: ndk.
5. New starting compound: CDP => dCDP. dCDP + Thioredoxin disulfide + H2O <=> Thioredoxin + CDP (R02024, EC 1.17.4.1). Catalysed by ribonucleoside-diphosphate reductase alpha chain: nrdA, nrdE; ribonucleoside-diphosphate reductase beta chain: nrdB, nrdF.
6. dCDP <=> dCTP. ATP + dCDP <=> ADP + dCTP (R02326, EC 2.7.4.6). Catalysed by nucleoside-diphosphate kinase: ndk.
7. New starting compound: UDP => dUDP. Reaction R02018 (nrdA, nrdE, nrdB, nrdF), as in step 1 of module M00938.
8. dUDP <=> dUTP. Reaction R02331 (ndk), as in step 2 of module M00938.

Further reactions:
  3-Oxopropanoate => 3-Hydroxypropanoate. 3-Hydroxypropanoate + NADP+ <=> 3-Oxopropanoate + NADPH + H+ (R09289, EC 1.1.1.-). Catalysed by 3-hydroxy acid dehydrogenase / malonic semialdehyde reductase: ydfG (EAM_1715).
  Uracil => UMP. UMP + Diphosphate <=> Uracil + 5-Phospho-alpha-D-ribose 1-diphosphate (R00966, EC 2.4.2.9). Catalysed by uracil phosphoribosyltransferase: upp (EAM_2440).
  UMP => Uridine. UMP + H2O <=> Uridine + Orthophosphate (R00963, EC 3.1.3.5, 3.1.3.-). Catalysed by 5'-nucleotidase: nagD (EAM_1144); 5'/3'-nucleotidase: surE (EAM_2682); pyrimidine 5'-nucleotidase: EAM_0569; 5'-nucleotidase / UDP-sugar diphosphatase: ushA (EAM_1039).
  Uridine => UMP. ATP + Uridine <=> ADP + UMP (R00964, EC 2.7.1.48). Catalysed by uridine kinase: udk (EAM_2178).
  UMP => Uracil. UMP + H2O <=> Uracil + D-Ribose 5-phosphate (R12955, EC 3.2.2.10). Catalysed by pyrimidine/purine-5'-nucleotide nucleosidase: EAM_2715.
  Uridine => UMP. UTP + Uridine <=> UDP + UMP (R00967). Catalysed by uridine kinase: udk.
  Uridine => UMP. GTP + Uridine <=> GDP + UMP (R00968, EC 2.7.1.48). Catalysed by uridine kinase: udk.
  Uridine => UMP. ITP + Uridine <=> IDP + UMP (R00970). Catalysed by uridine kinase: udk.
  Uridine <=> Uracil. Uridine + Orthophosphate <=> Uracil + alpha-D-Ribose 1-phosphate (R01876, EC 2.4.2.2, 2.4.2.3). Catalysed by uridine phosphorylase: udp (EAM_0200); purine/pyrimidine-nucleoside phosphorylase: EAM_0938.
  Uridine => UMP. dGTP + Uridine <=> dGDP + UMP (R01880). Catalysed by uridine kinase: udk.
  Uridine => UMP. dTTP + Uridine <=> dTDP + UMP (R02097). Catalysed by uridine kinase: udk.
  Uridine => UMP. dCTP + Uridine <=> dCDP + UMP (R02327). Catalysed by uridine kinase: udk.
  Uridine => UMP. dUTP + Uridine <=> dUDP + UMP (R02332). Catalysed by uridine kinase: udk.
  dUMP => dUDP. ATP + dUMP <=> ADP + dUDP (R02098, EC 2.7.4.9). Catalysed by dTMP kinase: tmk.
  dUMP => Deoxyuridine. dUMP + H2O <=> Deoxyuridine + Orthophosphate (R02102, EC 3.1.3.5, 3.1.3.89, 3.1.3.-). Catalysed by 5'-nucleotidase: nagD; 5'/3'-nucleotidase: surE; 5'-deoxynucleotidase: yfbR (EAM_2295); pyrimidine 5'-nucleotidase: EAM_0569; 5'-nucleotidase / UDP-sugar diphosphatase: ushA.
  Deoxyuridine => dUMP. ATP + Deoxyuridine <=> ADP + dUMP (R02099, EC 2.7.1.21). Catalysed by thymidine kinase: tdk (EAM_1914).
  Deoxyuridine <=> Uracil. Deoxyuridine + Orthophosphate <=> Uracil + 2-Deoxy-D-ribose 1-phosphate (R02484, EC 2.4.2.3, 2.4.2.4). Catalysed by uridine phosphorylase: udp; thymidine phosphorylase: deoA (EAM_0616).
  dTMP => Thymidine. dTMP + H2O <=> Thymidine + Orthophosphate (R01569, EC 3.1.3.5, 3.1.3.89, 3.1.3.-). Catalysed by 5'-nucleotidase: nagD; 5'/3'-nucleotidase: surE; 5'-deoxynucleotidase: yfbR; pyrimidine 5'-nucleotidase: EAM_0569; 5'-nucleotidase / UDP-sugar diphosphatase: ushA.
  Thymidine => dTMP. ATP + Thymidine <=> ADP + dTMP (R01567, EC 2.7.1.21). Catalysed by thymidine kinase: tdk.
  dTMP => Thymine. dTMP + H2O <=> Thymine + 2-Deoxy-D-ribose 1-phosphate (R12956, EC 3.2.2.10). Catalysed by pyrimidine/purine-5'-nucleotide nucleosidase: EAM_2715.
  Thymidine <=> Thymine + 2-Deoxy-D-ribose 1-phosphate. Thymidine + Orthophosphate <=> Thymine + 2-Deoxy-D-ribose 1-phosphate (R01570, EC 2.4.2.2, 2.4.2.4). Catalysed by thymidine phosphorylase: deoA; purine/pyrimidine-nucleoside phosphorylase: EAM_0938.
  dTTP => dTMP. dTTP + H2O <=> dTMP + Diphosphate (R11323, EC 3.6.1.9, 3.6.1.-). Catalysed by nucleoside triphosphate diphosphatase: mazG (EAM_2705); nucleoside triphosphate pyrophosphatase: EAM_3132.
  UTP => UMP. UTP + H2O <=> UMP + Diphosphate (R00662, EC 3.6.1.9, 3.6.1.-). Catalysed by nucleoside triphosphate diphosphatase: mazG; nucleoside triphosphate pyrophosphatase: EAM_3132; UTP pyrophosphatase: EAM_0505.
  UTP => dUTP. UTP + Formate <=> dUTP + CO2 + H2O (R11635, EC 1.1.98.6). Catalysed by ribonucleoside-triphosphate reductase (formate): nrdD (EAM_3059).
  CTP => CMP. CTP + H2O <=> CMP + Diphosphate (R00515, EC 3.6.1.9, 3.6.1.-). Catalysed by nucleoside triphosphate diphosphatase: mazG; nucleoside triphosphate pyrophosphatase: EAM_3132.
  CMP => Cytosine. CMP + H2O <=> Cytosine + D-Ribose 5-phosphate (R00510, EC 3.2.2.10). Catalysed by pyrimidine/purine-5'-nucleotide nucleosidase: EAM_2715.
  Cytosine <=> Cytidine. Cytidine + Orthophosphate <=> Cytosine + alpha-D-Ribose 1-phosphate (R02296, EC 2.4.2.2). Catalysed by purine/pyrimidine-nucleoside phosphorylase: EAM_0938.
  Cytidine => CMP. ATP + Cytidine <=> ADP + CMP (R00513, EC 2.7.1.48). Catalysed by uridine kinase: udk.
  CMP => Cytidine. CMP + H2O <=> Cytidine + Orthophosphate (R00511, EC 3.1.3.5, 3.1.3.-). Catalysed by 5'-nucleotidase: nagD; 5'/3'-nucleotidase: surE; pyrimidine 5'-nucleotidase: EAM_0569; 5'-nucleotidase / UDP-sugar diphosphatase: ushA.
  Cytidine => CMP. UTP + Cytidine <=> UDP + CMP (R00516). Catalysed by uridine kinase: udk.
  CMP <=> CDP. ATP + CMP <=> ADP + CDP (R00512, EC 2.7.4.25). Catalysed by CMP/dCMP kinase: cmk (EAM_1339).
  dCMP => Deoxycytidine. dCMP + H2O <=> Deoxycytidine + Orthophosphate (R01664, EC 3.1.3.5, 3.1.3.89, 3.1.3.-). Catalysed by 5'-nucleotidase: nagD; 5'/3'-nucleotidase: surE; 5'-deoxynucleotidase: yfbR; pyrimidine 5'-nucleotidase: EAM_0569; 5'-nucleotidase / UDP-sugar diphosphatase: ushA.
  dCMP <=> dCDP. ATP + dCMP <=> ADP + dCDP (R01665, EC 2.7.4.25). Catalysed by CMP/dCMP kinase: cmk.
  2'-Deoxy-5-hydroxymethylcytidine-5'-diphosphate => 2'-Deoxy-5-hydroxymethylcytidine-5'-triphosphate. 2'-Deoxy-5-hydroxymethylcytidine-5'-diphosphate + ATP <=> 2'-Deoxy-5-hydroxymethylcytidine-5'-triphosphate + ADP (R00139, EC 2.7.4.6). Catalysed by nucleoside-diphosphate kinase: ndk.
  Deoxycytidine => Deoxyuridine. Deoxycytidine + H2O <=> Deoxyuridine + Ammonia (R02485, EC 3.5.4.5). Catalysed by cytidine deaminase: cdd (EAM_2202).
  dCTP => dUTP. dCTP + H2O <=> dUTP + Ammonia (R02325, EC 3.5.4.13). Catalysed by dCTP deaminase: dcd (EAM_2177).
  Cytidine => CMP. GTP + Cytidine <=> GDP + CMP (R00517, EC 2.7.1.48). Catalysed by uridine kinase: udk.
  Cytidine => CMP. dATP + Cytidine <=> dADP + CMP (R01548). Catalysed by uridine kinase: udk.
  Cytidine => Uridine. Cytidine + H2O <=> Uridine + Ammonia (R01878, EC 3.5.4.5). Catalysed by cytidine deaminase: cdd.
  Cytidine => CMP. dGTP + Cytidine <=> dGDP + CMP (R02091). Catalysed by uridine kinase: udk.
  Cytidine => CMP. dCTP + Cytidine <=> dCDP + CMP (R02371). Catalysed by uridine kinase: udk.
  Cytidine => CMP. dUTP + Cytidine <=> dUDP + CMP (R02372). Catalysed by uridine kinase: udk.
  CTP => dCTP. CTP + Formate <=> dCTP + CO2 + H2O (R11636, EC 1.1.98.6). Catalysed by ribonucleoside-triphosphate reductase (formate): nrdD.
  2',3'-Cyclic UMP => 3'-UMP. 2',3'-Cyclic UMP + H2O <=> 3'-UMP (R03538, EC 3.1.4.16). Catalysed by 2',3'-cyclic-nucleotide 2'-phosphodiesterase / 3'-nucleotidase: cpdB (EAM_0454).
  3'-UMP => Uridine. 3'-UMP + H2O <=> Uridine + Orthophosphate (R01877, EC 3.1.3.6). Catalysed by 2',3'-cyclic-nucleotide 2'-phosphodiesterase / 3'-nucleotidase: cpdB; 5'/3'-nucleotidase: surE.
  2',3'-Cyclic CMP => 3'-CMP. 2',3'-Cyclic CMP + H2O <=> 3'-CMP (R03929, EC 3.1.4.16). Catalysed by 2',3'-cyclic-nucleotide 2'-phosphodiesterase / 3'-nucleotidase: cpdB.
  3'-CMP => Cytidine. 3'-CMP + H2O <=> Cytidine + Orthophosphate (R02370, EC 3.1.3.6). Catalysed by 2',3'-cyclic-nucleotide 2'-phosphodiesterase / 3'-nucleotidase: cpdB; 5'/3'-nucleotidase: surE.

Compounds on the reference map, across all species:
UDP; DNA; RNA; CMP; CTP; L-Glutamine; UTP; Urea; beta-Alanine; UMP; Uracil; CDP; 5-Phospho-alpha-D-ribose 1-diphosphate; Carbamoyl phosphate; Thymine; Thymidine; 3-Oxopropanoate; dCMP; Orotate; Uridine; (S)-Dihydroorotate; dTDP; dTMP; dUMP; Cytosine; Malonate; 5,6-Dihydrouracil; N-Carbamoyl-L-aspartate; dCTP; dTTP; dUTP; Cytidine; Deoxyuridine; 2-Deoxy-D-ribose 1-phosphate; dCDP; Barbiturate; Deoxycytidine; 3',5'-Cyclic CMP; 3-Hydroxypropanoate; Orotidine 5'-phosphate; Pseudouridine 5'-phosphate; (R)-3-Amino-2-methylpropanoate; dUDP; 3'-UMP; Carbamate; Pseudouridine; Methylmalonate; 2',3'-Cyclic CMP; 2',3'-Cyclic UMP; 5-Methylcytosine; 3-Ureidopropionate; 5-Hydroxymethyldeoxycytidylate; 5-Methylbarbiturate; 3'-CMP; P1,P4-Bis(5'-uridyl) tetraphosphate; 2'-Deoxy-5-hydroxymethylcytidine-5'-diphosphate; 2'-Deoxy-5-hydroxymethylcytidine-5'-triphosphate; 3-Oxo-3-ureidopropanoate; (Z)-3-Ureidoacrylate peracid; (Z)-3-Peroxyaminoacrylate; Aminoacrylate; Ureidoacrylate; 3-Oxo-3-ureidoisobutyrate; (R)-5,6-Dihydrothymine; (R)-3-Ureidoisobutyrate; 3',5'-Cyclic UMP

Modules complete in this genome:
  De novo pyrimidine biosynthesis, glutamine (+ PRPP) => UMP (M00051)
  Pyrimidine ribonucleotide biosynthesis, UMP => UDP/UTP,CDP/CTP (M00052)
  Deoxyribonucleotide biosynthesis, ADP/GDP/CDP/UDP => dATP/dGTP/dCTP/dUTP (M00053)
  Pyrimidine deoxyribonucleotide biosynthesis, UDP => dTTP (M00938)

Related pathways:
  Pentose phosphate pathway; Arginine biosynthesis; Alanine, aspartate and glutamate metabolism; Valine, leucine and isoleucine degradation; beta-Alanine metabolism
